One subsystem of Gut microbiome atlas model msp_0972, a genome-scale metabolic model of unclassified Prevotellaceae (metagenomic species pangenome msp_0972): 9 reactions.
The model file names no subsystems; reactions are grouped by the subsystem or pathway that their identifiers have in BiGG, VMH, KEGG or MetaCyc, so a group may be only a fragment of its pathway.

reaction | equation | compartment | EC | gene rule | PMID
1-(5-Phospho-D-ribosyl)-ATP:pyrophosphate phosphoribosyl-transferase | ATP + PRPP => PPi + Phosphoribosyl-ATP | cytosol | 2.4.2.17 | - | -
Phosphoribosyl-ATP pyrophosphohydrolase | H2O + Phosphoribosyl-ATP => PPi + Phosphoribosyl-AMP | cytosol | 3.6.1.31 | - | -
1-(5-phospho-D-ribosyl)-AMP 1,6-hydrolase | H2O + Phosphoribosyl-AMP <=> phosphoribosylformiminoaicar-phosphate | cytosol | 3.5.4.19 | - | -
N-(5'-Phospho-D-ribosylformimino)-5-amino-1- | phosphoribosylformiminoaicar-phosphate <=> phosphoribulosylformimino-AICAR-phosphate | cytosol | 5.3.1.16 | - | -
Imidazole-glycerol-3-phosphate synthase | L-Glutamine + phosphoribulosylformimino-AICAR-phosphate => L-Glutamate + H+ + D-erythro-imidazol-glycerol-phosphate + AICAR | cytosol | 2.4.2.-, 4.1.3.-, 4.3.2.10 | - | -
5-Formiminotetrahydrofolate:L-glutamate N-formiminotransferase | L-Glutamate + 5-Formiminotetrahydrofolate <=> Tetrahydrofolate + N-Formimino-L-glutamate | cytosol | 2.1.2.5 | - | -
5-Amino-2-oxopentanoate:2-oxoglutarate aminotransferase | 2-Oxoglutarate + L-histidinol-phosphate <=> L-Glutamate + imidazole acetol-phosphate | cytosol | 2.6.1.9 | - | -
D-erythro-1-(Imidazol-4-yl)glycerol 3-phosphate hydro-lyase | D-erythro-imidazol-glycerol-phosphate => H2O + imidazole acetol-phosphate | cytosol | 4.2.1.19 | - | -
L-Histidinol-phosphate phosphohydrolase | H2O + L-histidinol-phosphate => Phosphate + H+ + L-Histidinol | cytosol | 3.1.3.15 | - | -

Subsystem: Histidine metabolism